Organism: Streptomyces calvus. Proteins placed by automatic annotation (unreviewed entries).

Member: glutathione gamma-glutamate hydrolase (EC 3.4.19.13); gamma-glutamyltransferase (EC 2.3.2.2). Genes: ggt (CD934_04890, A0A514JL84)
  glutathione + H2O = L-cysteinylglycine + L-glutamate [RHEA:28807]
  an S-substituted glutathione + H2O = an S-substituted L-cysteinylglycine + L-glutamate [RHEA:59468]
  an N-terminal (5-L-glutamyl)-[peptide] + an alpha-amino acid = 5-L-glutamyl amino acid + an N-terminal L-alpha-aminoacyl-[peptide] [RHEA:23904]

Pathway: glutathione metabolism (sulfur metabolism) in Streptomyces calvus.
